Organism: Corynebacterium cystitidis DSM 20524. Proteins placed by automatic annotation (unreviewed entries).

Sub-pathway: N(2)-acetyl-L-ornithine from L-glutamate
Step 1 of 4: amino-acid N-acetyltransferase (EC 2.3.1.1); glutamate N-acetyltransferase (EC 2.3.1.35). Genes: argJ (SAMN05661109_02138, A0A1H9VA93)
  L-glutamate + acetyl-CoA = N-acetyl-L-glutamate + CoA + H(+) [RHEA:24292]
  N(2)-acetyl-L-ornithine + L-glutamate = N-acetyl-L-glutamate + L-ornithine [RHEA:15349]
Step 2 of 4: acetylglutamate kinase (EC 2.7.2.8). Genes: argB (SAMN05661109_02137, A0A1H9VAN3)
  N-acetyl-L-glutamate + ATP = N-acetyl-L-glutamyl 5-phosphate + ADP [RHEA:14629]
Step 3 of 4: N-acetyl-gamma-glutamyl-phosphate reductase (EC 1.2.1.38). Genes: argC (SAMN05661109_02139, A0A1H9V9X4)
  N-acetyl-L-glutamate 5-semialdehyde + phosphate + NADP(+) = N-acetyl-L-glutamyl 5-phosphate + NADPH + H(+) [RHEA:21588]
Step 4 of 4: acetylornithine transaminase (EC 2.6.1.11). Genes: argD (SAMN05661109_02136, A0A1H9V9X5)
  N(2)-acetyl-L-ornithine + 2-oxoglutarate = N-acetyl-L-glutamate 5-semialdehyde + L-glutamate [RHEA:18049]

Sub-pathway: carbamoyl phosphate from bicarbonate
Step 1 of 1: carbamoyl-phosphate synthase (glutamine-hydrolyzing) (EC 6.3.5.5). Genes: carA (SAMN05661109_00336, A0A1H9PGH9)
  hydrogencarbonate + L-glutamine + 2 ATP + H2O = carbamoyl phosphate + L-glutamate + 2 ADP + phosphate + 2 H(+) [RHEA:18633]
  L-glutamine + H2O = L-glutamate + NH4(+) [RHEA:15889]
Step 1 of 1: carbamoyl-phosphate synthase (glutamine-hydrolyzing) (EC 6.3.5.5); carbamoyl-phosphate synthase (ammonia) (EC 6.3.4.16). Genes: carB (SAMN05661109_00337, A0A1H9PGL3)
  hydrogencarbonate + L-glutamine + 2 ATP + H2O = carbamoyl phosphate + L-glutamate + 2 ADP + phosphate + 2 H(+) [RHEA:18633]
  hydrogencarbonate + NH4(+) + 2 ATP = carbamoyl phosphate + 2 ADP + phosphate + 2 H(+) [RHEA:18029]

Sub-pathway: L-arginine from L-ornithine and carbamoyl phosphate
Step 2 of 3: argininosuccinate synthase (EC 6.3.4.5). Genes: argG (SAMN05661109_02133, A0A1H9V9S0)
  L-citrulline + L-aspartate + ATP = 2-(N(omega)-L-arginino)succinate + AMP + diphosphate + H(+) [RHEA:10932]
Step 3 of 3: argininosuccinate lyase (EC 4.3.2.1). Genes: argH (SAMN05661109_02132, A0A1H9VB92)
  2-(N(omega)-L-arginino)succinate = fumarate + L-arginine [RHEA:24020]

Not placed at a step:
Other members. Genes: argR (SAMN05661109_02134, A0A1H9VAI4)

Pathway: L-arginine biosynthesis (amino-acid biosynthesis) in Corynebacterium cystitidis DSM 20524.
